# Histidine metabolism - Pectobacterium brasiliense
KEGG pathway pbra00340
Organism: Pectobacterium brasiliense (Prokaryotes > Bacteria > Enterobacteria > Pectobacterium)
Genes are placed on KEGG's reference pathway by orthology. The organism may not use every step.
Class: Metabolism > Amino acid metabolism

Histidine biosynthesis, PRPP => histidine (module M00026, complete in this genome)
1. 5-Phospho-alpha-D-ribose 1-diphosphate <=> 1-(5-Phospho-D-ribosyl)-ATP. 1-(5-Phospho-D-ribosyl)-ATP + Diphosphate <=> ATP + 5-Phospho-alpha-D-ribose 1-diphosphate (R01071, EC 2.4.2.17). Catalysed by ATP phosphoribosyltransferase: B5S52_12965.
2. 1-(5-Phospho-D-ribosyl)-ATP => Phosphoribosyl-AMP. 1-(5-Phospho-D-ribosyl)-ATP + H2O <=> Phosphoribosyl-AMP + Diphosphate (R04035, EC 3.6.1.31). Catalysed by phosphoribosyl-AMP cyclohydrolase / phosphoribosyl-ATP pyrophosphohydrolase: B5S52_13000.
3. Phosphoribosyl-AMP => 5-(5-Phospho-D-ribosylaminoformimino)-1-(5-phosphoribosyl)-imidazole-4-carboxamide. Phosphoribosyl-AMP + H2O <=> 5-(5-Phospho-D-ribosylaminoformimino)-1-(5-phosphoribosyl)-imidazole-4-carboxamide (R04037, EC 3.5.4.19). Catalysed by phosphoribosyl-AMP cyclohydrolase / phosphoribosyl-ATP pyrophosphohydrolase: B5S52_13000.
4. 5-(5-Phospho-D-ribosylaminoformimino)-1-(5-phosphoribosyl)-imidazole-4-carboxamide <=> N-(5'-Phospho-D-1'-ribulosylformimino)-5-amino-1-(5''-phospho-D-ribosyl)-4-imidazolecarboxamide (R04640, EC 5.3.1.16). Catalysed by phosphoribosylformimino-5-aminoimidazole carboxamide ribotide isomerase: B5S52_12990.
5. N-(5'-Phospho-D-1'-ribulosylformimino)-5-amino-1-(5''-phospho-D-ribosyl)-4-imidazolecarboxamide => D-erythro-1-(Imidazol-4-yl)glycerol 3-phosphate. N-(5'-Phospho-D-1'-ribulosylformimino)-5-amino-1-(5''-phospho-D-ribosyl)-4-imidazolecarboxamide + L-Glutamine <=> D-erythro-1-(Imidazol-4-yl)glycerol 3-phosphate + 1-(5'-Phosphoribosyl)-5-amino-4-imidazolecarboxamide + L-Glutamate (R04558, EC 4.3.2.10). Catalysed by imidazole glycerol-phosphate synthase subunit HisF: B5S52_12995; imidazole glycerol-phosphate synthase subunit HisH: B5S52_12985.
6. D-erythro-1-(Imidazol-4-yl)glycerol 3-phosphate => 3-(Imidazol-4-yl)-2-oxopropyl phosphate. D-erythro-1-(Imidazol-4-yl)glycerol 3-phosphate <=> 3-(Imidazol-4-yl)-2-oxopropyl phosphate + H2O (R03457, EC 4.2.1.19). Catalysed by imidazoleglycerol-phosphate dehydratase / histidinol-phosphatase: B5S52_12980.
7. 3-(Imidazol-4-yl)-2-oxopropyl phosphate <=> L-Histidinol phosphate. L-Histidinol phosphate + 2-Oxoglutarate <=> 3-(Imidazol-4-yl)-2-oxopropyl phosphate + L-Glutamate (R03243, EC 2.6.1.9). Catalysed by histidinol-phosphate aminotransferase: B5S52_11390, B5S52_12975.
8. L-Histidinol phosphate => L-Histidinol. L-Histidinol phosphate + H2O <=> L-Histidinol + Orthophosphate (R03013, EC 3.1.3.15). Catalysed by imidazoleglycerol-phosphate dehydratase / histidinol-phosphatase: B5S52_12980; histidinol-phosphatase: B5S52_11025.
9. L-Histidinol => L-Histidinal. L-Histidinol + NAD+ <=> L-Histidinal + NADH + H+ (R03012, EC 1.1.1.23). Catalysed by histidinol dehydrogenase: B5S52_12970.
10. L-Histidinal => L-Histidine. L-Histidinal + H2O + NAD+ <=> L-Histidine + NADH + H+ (R01163, EC 1.1.1.23). Catalysed by histidinol dehydrogenase: B5S52_12970.

Further reactions
L-Glutamate + L-Cysteine => gamma-L-Glutamyl-L-cysteine. ATP + L-Glutamate + L-Cysteine <=> ADP + Orthophosphate + gamma-L-Glutamyl-L-cysteine (R00894, EC 6.3.2.2). Catalysed by glutamate---cysteine ligase: B5S52_05730.

Modules complete in this genome
Histidine biosynthesis, PRPP => histidine (M00026)
